# Iffo2
Organism: Mus musculus (translated from human by orthology)
Evidence: text mining, prediction, high-throughput screens or automatic expansion of pathway diagrams; not curated as such by hand
Identifier: Q8R2V2
Protein name: Intermediate filament family orphan 2

Text-mined or predicted regulation:
- Ets1 (Protein C-ets-1) regulates transcription of Iffo2 [PAZAR, DoRothEA confidence D; PMID 20019798]
- Gata2 (Endothelial transcription factor GATA-2) regulates transcription of Iffo2 [PAZAR, DoRothEA confidence D; PMID 21808000]
- Mitf (Microphthalmia-associated transcription factor) regulates transcription of Iffo2 [PAZAR, DoRothEA confidence D; PMID 21258399]
- Transcription factors without a cited paper, each regulates transcription of Iffo2: Adnp, Cbx2, Elf3, Klf6, Maf, Nfkb1, Prdm14, Relb, Sox10, Tfap4, Zfp273, Zfp457, Zfp58, Zfp595, Zfp708, Zfp738, Zfp85, Znf24, Znf728 [ReMap, DoRothEA confidence D]; Cebpa, Ctcf, Egr1, Esr1, Fos, Foxa1, Foxp1, Gata3, Hnf4a, Stat1 [PAZAR, DoRothEA confidence D]; Klf4, Klf9 [HOCOMOCO, ReMap, DoRothEA confidence C]; Tfap2c [PAZAR, ReMap, DoRothEA confidence B]